Nitrate reduction (assimilation) in Tsukamurella sputi

Class: Nitrogen metabolism. Proteins placed by automatic annotation (unreviewed entries).

Member: assimilatory sulfite reductase (ferredoxin) (EC 1.8.7.1). Genes: nirB (FK268_18635, A0A5C5RI78)
  hydrogen sulfide + 6 oxidized [2Fe-2S]-[ferredoxin] + 3 H2O = sulfite + 6 reduced [2Fe-2S]-[ferredoxin] + 7 H(+) [RHEA:23132]
